One subsystem of EMBL GEMs Sphingobium chlorophenolicum L 1, a genome-scale metabolic model of Sphingobium chlorophenolicum L 1: 19 reactions and 26 genes.
The model file names no subsystems; reactions are grouped by the subsystem or pathway that their identifiers have in BiGG, VMH, KEGG or MetaCyc, so a group may be only a fragment of its pathway.

1. Dimethyl sulfoxide reductase (Demethylmenaquinol 8)
   2-Demethylmenaquinol 8 [cytosol] + Dimethyl sulfoxide [extracellular space] -> 2-Demethylmenaquinone 8 [cytosol] + Dimethyl sulfide [extracellular space] + H2O [extracellular space]

2. Formate dehydrogenase (quinone-8: 2 protons), EC 1.2.2.1
   Formate [cytosol] + 3 H+ [cytosol] + Ubiquinone-8 [cytosol] -> CO2 [cytosol] + Ubiquinol-8 [cytosol] + 2 H+ [extracellular space]
   Genes: WP_013848039.1

3. Glycerol-3-phosphate dehydrogenase (ubiquinone-8)
   Glycerol 3-phosphate + Ubiquinone-8 -> Dihydroxyacetone phosphate + Ubiquinol-8  (cytosol)
   Genes: WP_013848743.1

4. Glucose dehydrogenase (ubiquinone-8 as acceptor)
   Ubiquinone-8 [cytosol] + D-Glucose [extracellular space] + H2O [extracellular space] -> Ubiquinol-8 [cytosol] + D-Gluconate [extracellular space] + H+ [extracellular space]
   Genes: WP_013849140.1

5. Glucose dehydrogenase (ubiquinone-8 as acceptor) (periplasm)
   Ubiquinone-8 [cytosol] + D-Glucose [periplasm] + H2O [periplasm] -> Ubiquinol-8 [cytosol] + D-Gluconate [periplasm] + H+ [periplasm]
   Genes: WP_013846206.1 or WP_013847209.1 or WP_013849105.1 or WP_013849140.1

6. L-Lactate dehydrogenase (ubiquinone), EC 1.1.2.3
   L-Lactate + Ubiquinone-8 -> Pyruvate + Ubiquinol-8  (cytosol)
   Genes: WP_013847780.1

7. L-Lactate dehydrogenase (menaquinone), EC 1.1.2.3
   L-Lactate + Menaquinone 8 -> Menaquinol 8 + Pyruvate  (cytosol)
   Genes: WP_013847780.1

8. NADH dehydrogenase (menaquinone-8 & 0 protons)
   H+ + Menaquinone 8 + NADH -> Menaquinol 8 + NAD+  (cytosol)
   Genes: WP_013846229.1

9. NADH dehydrogenase (ubiquinone-8 )
   H+ + NADH + Ubiquinone-8 -> NAD+ + Ubiquinol-8  (cytosol)
   Genes: WP_013847126.1

10. NADPH Quinone Reductase (Ubiquinone-8)
   H+ + NADPH + Ubiquinone-8 -> NADP+ + Ubiquinol-8  (cytosol)
   Genes: WP_041390889.1

11. NADPH Quinone Reductase (Menaquinone-8)
   H+ + Menaquinone 8 + NADPH -> Menaquinol 8 + NADP+  (cytosol)
   Genes: WP_013846229.1

12. NAD transhydrogenase, EC 1.6.1.3
   NAD+ + NADPH -> NADH + NADP+  (cytosol)
   Genes: (WP_013848894.1 and WP_013848896.1) or (WP_013848894.1 and WP_013848895.1 and WP_013848896.1)

13. Nitrite Reductase (NADH), EC 1.7.1.4
   5 H+ + 3 NADH + Nitrite -> 2 H2O + 3 NAD+ + Ammonium  (cytosol)
   Genes: WP_013847666.1 and WP_013847667.1

14. QRr
   H+ + NADPH + Ubiquinone -> NADP+ + Ubiquinol  (cytosol)
   Genes: WP_013846197.1

15. NAD(P) transhydrogenase, EC 1.6.1.1
   NADH [cytosol] + NADP+ [cytosol] + 2 H+ [extracellular space] -> 2 H+ [cytosol] + NAD+ [cytosol] + NADPH [cytosol]
   Genes: WP_013848894.1 and WP_013848896.1

16. NAD(P) transhydrogenase (periplasm), EC 1.6.1.1
   NADH [cytosol] + NADP+ [cytosol] + 2 H+ [periplasm] -> 2 H+ [cytosol] + NAD+ [cytosol] + NADPH [cytosol]
   Genes: WP_013848894.1 and WP_013848896.1

17. Thioredoxin reductase (NADPH), EC 1.8.1.9
   H+ + NADPH + Oxidized thioredoxin -> NADP+ + Reduced thioredoxin  (cytosol)
   Genes: WP_013846835.1 or WP_013847215.1 or WP_013847413.1 or WP_013848400.1 or (WP_013846686.1 and WP_013847215.1) or (WP_013847215.1 and WP_041390603.1)

18. CYO1a
   2 H+ [cytosol] + 2 Ferricytochrome c [cytosol] + Ubiquinol [cytosol] -> 2 H+ [extracellular space] + 2 Ferrocytochrome c C42H53FeN8O6S2 [cytosol] + Ubiquinone [cytosol]

19. CYO1b
   0.5 O2 + 2 Ferrocytochrome c C42H53FeN8O6S2 -> H2O + 2 Ferricytochrome c  (cytosol)
   Genes: WP_013848350.1 and WP_013848351.1 and WP_013848354.1 and WP_013848355.1

Subsystem: Oxidative Phosphorylation